# Photosynthesis > photophosphorylation > photosystem II > PS-II complex > oxygen-evolving center (OEC) extrinsic components

Organism: Calamus simplicifolius
Source: MapMan bin assignment (PLAZA 5.0)

Photosynthesis > photophosphorylation > photosystem II > PS-II complex > oxygen-evolving center (OEC) extrinsic components > component OEC33/PsbO (2):
CALSI_Maker00007991 CALSI_Maker00050215

Photosynthesis > photophosphorylation > photosystem II > PS-II complex > oxygen-evolving center (OEC) extrinsic components > component OEC23/PsbP (2):
CALSI_Maker00003337, CALSI_Maker00020305

Photosynthesis > photophosphorylation > photosystem II > PS-II complex > oxygen-evolving center (OEC) extrinsic components > component OEC16/PsbQ (1):
CALSI_Maker00035503

Identifier: 1.1.1.2.2
Parent bin: Photosynthesis > photophosphorylation > photosystem II > PS-II complex
Child terms with annotated genes: Photosynthesis > photophosphorylation > photosystem II > PS-II complex > oxygen-evolving center (OEC) extrinsic components > component OEC33/PsbO (2); Photosynthesis > photophosphorylation > photosystem II > PS-II complex > oxygen-evolving center (OEC) extrinsic components > component OEC23/PsbP (2); Photosynthesis > photophosphorylation > photosystem II > PS-II complex > oxygen-evolving center (OEC) extrinsic components > component OEC16/PsbQ (1)
